Organism: Cucumis sativus L.
Source: MapMan bin assignment (PLAZA 5.0)

Genes assigned to this bin (2):
- CsaV3_1G004940
- CsaV3_5G005470

MapMan bin: Protein modification > phosphorylation > AGC protein kinase superfamily > protein kinase (MAST)
Identifier: 18.4.6.1
Parent bin: Protein modification > phosphorylation > AGC protein kinase superfamily
